Pantothenate/CoA biosynthesis in Sulfodiicoccus acidiphilus HS-1

Genome GCF_003967175.1 (Crenarchaeota); 4 of 13 orthologous groups present.

- PanB, Ketopantoate hydroxymethyltransferase (COG0413; EC 2.1.2.11): HS1genome_RS10780 (WP_126451057.1, 275 aa)
  (6R)-5,10-methylene-5,6,7,8-tetrahydrofolate + 3-methyl-2-oxobutanoate + H2O = 2-dehydropantoate + (6S)-5,6,7,8-tetrahydrofolate
- GadA, Aspartate 1-decarboxylase (COG0076; EC 4.1.1.11): HS1genome_RS12820 (WP_232018751.1, 184 aa), HS1genome_RS12825 (WP_232018752.1, 273 aa)
  L-aspartate + H(+) = beta-alanine + CO2
- PoK, Archaeal pantoate kinase (COG1829; EC 2.7.1.169): HS1genome_RS07320 (WP_126450216.1, 247 aa)
  (R)-pantoate + ATP = (R)-4-phosphopantoate + ADP + H(+)
- CoaE, Dephospho-CoA kinase (COG0237; EC 2.7.1.24): HS1genome_RS04990 (WP_126449865.1, 122 aa)
  3'-dephospho-CoA + ATP = ADP + CoA + H(+)
Not found in this genome: PanE (COG1893), PanD (COG0853), PanC (COG0414), aPPS (COG1701), CoaA (COG1072), PanK (COG5146), CoaBC (COG0452), CoaD (COG0669), CAB4 (COG1019)
